Organism: Virgibacillus profundi. Proteins placed by automatic annotation (unreviewed entries).

Member: dTDP-4-dehydrorhamnose 3,5-epimerase (EC 5.1.3.13). Genes: rfbC (CIL05_02430, A0A2A2IJU0)
  dTDP-4-dehydro-6-deoxy-alpha-D-glucose = dTDP-4-dehydro-beta-L-rhamnose [RHEA:16969]

Pathway: dTDP-L-rhamnose biosynthesis (carbohydrate biosynthesis) in Virgibacillus profundi.
